Organism: Spirodela polyrhiza
Source: MapMan bin assignment (PLAZA 5.0)

Genes assigned to this bin (1):
- Spipo12G0044000

MapMan bin: Cellular respiration > glycolysis > cytosolic glycolysis > glyceraldehyde 3-phosphate dehydrogenase activities > NADP-dependent glyceraldehyde 3-phosphate dehydrogenase
Identifier: 2.1.1.4.2
Parent bin: Cellular respiration > glycolysis > cytosolic glycolysis > glyceraldehyde 3-phosphate dehydrogenase activities
